Protein export - Komagataella phaffii
KEGG pathway ppa03060
Organism: Komagataella phaffii (Eukaryotes > Fungi > Ascomycetes > Pichiomycetes)
Derived from the reference map by orthology, which does not show that the pathway is active here.
Class: Genetic Information Processing > Folding, sorting and degradation

The protein export is the active transport of proteins from the cytoplasm to the exterior of the cell, or to the periplasmic compartment in Gram-negative bacteria. The sec dependent pathway is the general protein export system that transports newly synthesized proteins into or across the cell membrane. The translocation channel is formed from a conserved trimeric membrane protein complex, called the Sec61/SecY complex. The twin-arginine translocation (Tat) pathway is another protein transport system that transports folded proteins in bacteria, archaea, and chloroplasts. Many Tat systems comprise three functionally different membrane proteins, TatA, TatB, and TatC, but TatA and TatE seem to have overlapping functions, with TatA having by far the more important role.

Genes:
PAS_chr1-4_0577: Mitochondrial inner membrane insertase [K03217]
PAS_chr4_0322: Signal recognition particle (SRP) subunit (homolog of mammalian SRP54) [K03106; EC 3.6.5.4]
PAS_chr1-3_0202: Essential subunit of Sec61 complex (Sec61p, Sbh1p, and Sss1p) [K10956]
PAS_chr1-4_0629: Subunit of the Ssh1 translocon complex [K10956]
PAS_chr2-2_0210: Beta subunit of the Sec61p ER translocation complex (Sec61p-Sss1p-Sbh1p) [K09481]
PAS_chr1-1_0023: hypothetical protein [K07342]
PAS_chr3_1014: Essential subunit of Sec63 complex (Sec63p, Sec62p, Sec66p and Sec72p) [K12275]
PAS_chr4_0395: Essential subunit of Sec63 complex (Sec63p, Sec62p, Sec66p and Sec72p) [K09540]
PAS_chr2-1_0140: ATPase involved in protein import into the ER, also acts as a chaperone to mediate protein folding I [K09490; EC 5.6.1.10]
PAS_chr1-4_0210: Core component of the signal recognition particle (SRP) ribonucleoprotein (RNP) complex [K03108]
PAS_chr1-4_0134: Core component of the signal recognition particle (SRP) ribonucleoprotein (RNP) complex [K03107]
PAS_chr3_0534: Subunit of the signal recognition particle (SRP), involved in protein targeting to the ER [K03105]
PAS_chr2-1_0379: Signal recognition particle (SRP) receptor-alpha subunit [K13431]
PAS_chr2-1_0636: Signal recognition particle (SRP) receptor beta subunit [K12272]
PAS_chr4_0405: Guanine nucleotide exchange factor for Gpa1p [K01551; EC 7.3.2.7, 7.3.-.-]
PAS_chr3_0280: hypothetical protein [K23387]
PAS_chr1-4_0113: hypothetical protein [K16365]
PAS_chr4_0403: hypothetical protein [K22384]
PAS_chr3_0197: hypothetical protein [K22386]
PAS_chr3_1168: hypothetical protein [K27164]
PAS_chr1-1_0491: hypothetical protein [K12946; EC 3.4.-.-]
PAS_chr2-1_0589: Subunit of signal peptidase complex (Spc1p, Spc2p, Spc3p, Sec11p) [K12947; EC 3.4.-.-]
PAS_chr4_0874: Subunit of signal peptidase complex (Spc1p, Spc2p, Spc3p, Sec11p) [K12948; EC 3.4.-.-]
PAS_chr1-4_0187: 18kDa catalytic subunit of the Signal Peptidase Complex [K13280; EC 3.4.21.89]
PAS_chr1-3_0247: Catalytic subunit of the mitochondrial inner membrane peptidase complex [K09647; EC 3.4.21.-]
PAS_chr1-1_0274: Catalytic subunit of the mitochondrial inner membrane peptidase complex [K09648; EC 3.4.21.-]
